MapMan bin: Protein translocation > endoplasmic reticulum > co-translational insertion system > Sec61 subcomplex
Species: Tripterygium wilfordii
Database: MapMan bin assignment (PLAZA 5.0)
Identifier: 23.3.1.3
Parent bin: Protein translocation > endoplasmic reticulum > co-translational insertion system
Child terms with annotated genes: Protein translocation > endoplasmic reticulum > co-translational insertion system > Sec61 subcomplex > subunit alpha (2); Protein translocation > endoplasmic reticulum > co-translational insertion system > Sec61 subcomplex > subunit beta (4); Protein translocation > endoplasmic reticulum > co-translational insertion system > Sec61 subcomplex > subunit gamma (4)

Protein translocation > endoplasmic reticulum > co-translational insertion system > Sec61 subcomplex > subunit alpha (2):
- TWI38G0461
- TWI39G0900

Protein translocation > endoplasmic reticulum > co-translational insertion system > Sec61 subcomplex > subunit beta (4):
- TWI14G1373
- TWI31G0162
- TWI38G0066
- TWI75G1527

Protein translocation > endoplasmic reticulum > co-translational insertion system > Sec61 subcomplex > subunit gamma (4):
TWI23G0904, TWI14G0681, TWI12G0057, TWI60G0739
